Homologous recombination - Neorickettsia helminthoeca
KEGG pathway nhm03440
Organism: Neorickettsia helminthoeca (Prokaryotes > Bacteria > Alphaproteobacteria > Neorickettsia)
The steps and any description are KEGG's general ones. This genome's genes are matched to them by orthology.
Only part of this genome's gene assignments is listed here.
Class: Genetic Information Processing > Replication and repair

Homologous recombination (HR) is essential for the accurate repair of DNA double-strand breaks (DSBs), potentially lethal lesions. HR takes place in the late S-G2 phase of the cell cycle and involves the generation of a single-stranded region of DNA, followed by strand invasion, formation of a Holliday junction, DNA synthesis using the intact strand as a template, branch migration and resolution. It is investigated that RecA/Rad51 family proteins play a central role. The breast cancer susceptibility protein Brca2 and the RecQ helicase BLM (Bloom syndrome mutated) are tumor suppressors that maintain genome integrity, at least in part, through HR.

Genes:
  pnp (NHE_0060): polyribonucleotide nucleotidyltransferase [K00962; EC 2.7.7.8]
  ruvC (NHE_0910): crossover junction endodeoxyribonuclease RuvC [K01159; EC 3.1.21.10]
  dnaB (NHE_0532): replicative DNA helicase [K02314; EC 5.6.2.3]
  dnaG (NHE_0917): DNA primase [K02316; EC 2.7.7.101]
  dnaE1 (NHE_0151): DNA polymerase III subunit alpha [K02337; EC 2.7.7.7]
  dnaN (NHE_0154): DNA polymerase III subunit beta [K02338; EC 2.7.7.7]
  NHE_0362: DNA polymerase III subunit delta' [K02341; EC 2.7.7.7]
  dnaQ (NHE_0443): DNA polymerase III subunit epsilon [K02342; EC 2.7.7.7]
  dnaX (NHE_0463): DNA polymerase III subunit gamma/tau [K02343; EC 2.7.7.7]
  ssb4 (NHE_0721): single-strand DNA-binding protein [K03111]
  NHE_0556: holliday junction DNA helicase RuvA [K03550]
  ruvB (NHE_0557): holliday junction DNA helicase RuvB [K03551; EC 5.6.2.4]
  recA (NHE_0508): recombination protein RecA [K03553]
  recO (NHE_0432): DNA repair protein RecO (recombination protein O) [K03584]
  NHE_0181: DNA replication and repair protein RecF [K03629]
  NHE_0653: ATP-dependent DNA helicase RecG [K03655; EC 5.6.2.4]
  NHE_0342: ATP-dependent DNA helicase UvrD/PcrA/SRS2 [K03657; EC 5.6.2.4]
  priA (NHE_0190): primosomal protein N' (replication factor Y) (superfamily II helicase) [K04066; EC 5.6.2.4]
  recR (NHE_0855): recombination protein RecR [K06187]
  recJ (NHE_0676): single-stranded-DNA-specific exonuclease [K07462; EC 3.1.-.-]
  NHE_0439: ATP-dependent helicase/nuclease subunit A [K16898; EC 5.6.2.4, 3.1.-.-]
  NHE_0500: ATP-dependent helicase/nuclease subunit B [K16899; EC 5.6.2.4, 3.1.-.-]
